One subsystem of EMBL GEMs Fortiea contorta PCC 7126, a genome-scale metabolic model of Fortiea contorta PCC 7126: 15 reactions and 14 genes.
The model file names no subsystems; reactions are grouped by the subsystem or pathway that their identifiers have in BiGG, VMH, KEGG or MetaCyc, so a group may be only a fragment of its pathway.

reaction | equation | compartment | EC | gene rule | PMID
Dihydroxy-acid dehydratase (2,3-dihydroxy-3-methylbutanoate) | (R)-2,3-Dihydroxy-3-methylbutanoate -> 3-Methyl-2-oxobutanoate + H2O | cytosol | 4.2.1.9 | WP_017651817.1 or WP_026100015.1 | -
2-isopropylmalate synthase | 3-Methyl-2-oxobutanoate + Acetyl-CoA + H2O -> 3-Carboxy-3-hydroxy-4-methylpentanoate + CoA + H+ | cytosol | 2.3.3.13 | WP_017653275.1 or WP_017653378.1 or WP_017653737.1 | -
2-isopropylmalate hydratase | 2-Isopropylmaleate + H2O <-> 3-Carboxy-3-hydroxy-4-methylpentanoate | cytosol | 4.2.1.33 | WP_017654415.1 and WP_017654416.1 | -
Valine-pyruvate aminotransferase | 3-Methyl-2-oxobutanoate + L-Alanine -> Pyruvate + L-Valine | cytosol | 2.6.1.66 | WP_017651797.1 | -
2-aceto-2-hydroxybutanoate synthase | 2-Oxobutanoate + H+ + Pyruvate -> (S)-2-Aceto-2-hydroxybutanoate + CO2 | cytosol | 2.2.1.6 | WP_017651464.1 and WP_017655647.1 and WP_081603035.1 | -
Ketol-acid reductoisomerase (2-Acetolactate) | (S)-2-Aceto-2-hydroxybutanoate + H+ + NADPH <-> (R)-2,3-Dihydroxy-3-methylpentanoate + NADP+ | cytosol | 1.1.1.86 | WP_017652665.1 | -
Dihydroxy-acid dehydratase (2,3-dihydroxy-3-methylpentanoate) | (R)-2,3-Dihydroxy-3-methylpentanoate -> (S)-3-Methyl-2-oxopentanoate + H2O | cytosol | 4.2.1.9 | WP_017651817.1 or WP_026100015.1 | -
Isoleucine transaminase | 2-Oxoglutarate + L-Isoleucine <-> (S)-3-Methyl-2-oxopentanoate + L-Glutamate | cytosol | 2.6.1.42 | - | -
Leucine transaminase (irreversible) | 4-Methyl-2-oxopentanoate + L-Glutamate -> 2-Oxoglutarate + L-Leucine | cytosol | 2.6.1.67 | - | -
Acetolactate synthase | H+ + 2 Pyruvate -> (S)-2-Acetolactate + CO2 | cytosol | 2.2.1.6 | WP_017651464.1 and WP_017655647.1 and WP_081603035.1 | -
Ketol-acid reductoisomerase (2,3-dihydroxy-3-methylbutanoate) | (R)-2,3-Dihydroxy-3-methylbutanoate + NADP+ <-> (S)-2-Acetolactate + H+ + NADPH | cytosol | 1.1.1.86 | WP_017652665.1 | -
3-isopropylmalate dehydrogenase | 3-Carboxy-2-hydroxy-4-methylpentanoate + NAD+ -> 3-Carboxy-4-methyl-2-oxopentanoate + H+ + NADH | cytosol | 1.1.1.85 | WP_017655565.1 | -
2-Oxo-4-methyl-3-carboxypentanoate decarboxylation | 3-Carboxy-4-methyl-2-oxopentanoate + H+ -> 4-Methyl-2-oxopentanoate + CO2 | cytosol | 1.1.1.85 | none (spontaneous) | -
3-isopropylmalate dehydratase | 3-Carboxy-2-hydroxy-4-methylpentanoate <-> 2-Isopropylmaleate + H2O | cytosol | 4.2.1.33 | WP_017654415.1 and WP_017654416.1 | -
L-threonine deaminase | L-Threonine -> 2-Oxobutanoate + Ammonium | cytosol | 4.3.1.19 | WP_017656073.1 | -

Subsystem: Valine, leucine, and isoleucine metabolism